IMP biosynthesis via salvage pathway in Leptospira borgpetersenii serovar Hardjo-bovis str. JB197

Class: Purine metabolism. Proteins placed by automatic annotation (unreviewed entries).

Sub-pathway: IMP from hypoxanthine
Step 1 of 1: hypoxanthine phosphoribosyltransferase (EC 2.4.2.8). Genes: hpt (LBJ_2933, Q04P40)
  IMP + diphosphate = hypoxanthine + 5-phospho-alpha-D-ribose 1-diphosphate [RHEA:17973]
  GMP + diphosphate = guanine + 5-phospho-alpha-D-ribose 1-diphosphate [RHEA:25424]
